Nitrogen metabolism - Streptococcus pantholopis
KEGG pathway spat00910
Organism: Streptococcus pantholopis (Prokaryotes > Bacteria > Bacilli > Streptococcus)
Derived from the reference map by orthology, which does not show that the pathway is active here.
Class: Metabolism > Energy metabolism

[Reactions]
Carbamoyl phosphate => Carbamate. ATP + Carbamate <=> ADP + Carbamoyl phosphate (R01395, EC 2.7.2.2). Catalysed by carbamate kinase: A0O21_09210.
Ammonia => L-Glutamine. ATP + L-Glutamate + Ammonia <=> ADP + Orthophosphate + L-Glutamine (R00253, EC 6.3.1.2). Catalysed by glutamine synthetase: A0O21_08580.
L-Glutamate <=> Ammonia. L-Glutamate + NADP+ + H2O <=> 2-Oxoglutarate + Ammonia + NADPH + H+ (R00248, EC 1.4.1.4). Catalysed by glutamate dehydrogenase (NADP+): A0O21_03675.
CO2 => HCO3-. HCO3- + H+ <=> CO2 + H2O (R10092, EC 4.2.1.1). Catalysed by carbonic anhydrase: A0O21_00385.
